L-serine biosynthesis in Mogibacterium timidum

Class: Amino-acid biosynthesis. Proteins placed by automatic annotation (unreviewed entries).

Sub-pathway: L-serine from 3-phospho-D-glycerate
Step 2 of 3: phosphoserine transaminase (EC 2.6.1.52). Genes: serC (HW270_06410, A0A7Y8VSC7)
  O-phospho-L-serine + 2-oxoglutarate = 3-phosphooxypyruvate + L-glutamate [RHEA:14329]
  4-(phosphooxy)-L-threonine + 2-oxoglutarate = (R)-3-hydroxy-2-oxo-4-phosphooxybutanoate + L-glutamate [RHEA:16573]
